DUMP biosynthesis in Botrimarina mediterranea

Class: Pyrimidine metabolism. Proteins placed by automatic annotation (unreviewed entries).

Sub-pathway: dUMP from dCTP
Step 1 of 1: dCTP deaminase (dUMP-forming) (EC 3.5.4.30). Genes: dcd (Spa11_15610, A0A518K6E4)
  dCTP + 2 H2O = dUMP + NH4(+) + diphosphate [RHEA:19205]
